Organism: Geodermatophilus tzadiensis. Proteins placed by automatic annotation (unreviewed entries).

Sub-pathway: 1-deoxy-D-xylulose 5-phosphate from D-glyceraldehyde 3-phosphate and pyruvate
Step 1 of 1: 1-deoxy-D-xylulose-5-phosphate synthase (EC 2.2.1.7). Genes: dxs (LY71_111134, A0A2T0TQI9)
  D-glyceraldehyde 3-phosphate + pyruvate + H(+) = 1-deoxy-D-xylulose 5-phosphate + CO2 [RHEA:12605]

Pathway: 1-deoxy-D-xylulose 5-phosphate biosynthesis (metabolic intermediate biosynthesis) in Geodermatophilus tzadiensis.
